Methane metabolism - Aspergillus chevalieri
KEGG pathway ache00680
Organism: Aspergillus chevalieri (Eukaryotes > Fungi > Ascomycetes > Eurotiomycetes)
Projected from a reference pathway through KEGG orthologs, so not all of it need apply to this organism.
Only part of this genome's gene assignments is listed here.
Class: Metabolism > Energy metabolism

Methane is metabolized principally by methanotrophs and methanogens in the global carbon cycle. Methanotrophs consume methane as the only source of carbon, while methanogens produce methane as a metabolic byproduct. Methylotrophs, which are microorganisms that can obtain energy for growth by oxidizing one-carbon compounds, such as methanol and methane, are situated between methanotrophs and methanogens. Methanogens can obtain energy for growth by converting a limited number of substrates to methane under anaerobic conditions. Three types of methanogenic pathways are known: CO2 to methane, methanol to methane, and acetate to methane. Methanogens use 2-mercaptoethanesulfonate (CoM; coenzyme M) as the terminal methyl carrier in methanogenesis and have four enzymes for CoM biosynthesis. Coenzyme B-Coenzyme M heterodisulfide reductase (Hdr), requiring for the final reaction steps of methanogenic pathway, is divided into two types: cytoplasmic HdrABC in most methanogens and membrane-bound HdrED in Methanosarcina species. In methanotrophs and methyltrophs methane is oxidized to form formaldehyde, which is at the diverging point for further oxidation to CO2 for energy source and assimilation for biosynthesis. There are three pathways that convert formaldehyde to C2 or C3 compounds: serine pathway, ribulose monophosphate pathway, and xylulose monophosphate pathway. The first two pathways are found in prokaryotes and the third is found in yeast. As a special case of methylotrophs, various amines can be used as carbon sources in trimethylamine metabolism.

Formaldehyde assimilation, xylulose monophosphate pathway (module M00344, complete in this genome):
Step 1: Formaldehyde => Glycerone. D-Xylulose 5-phosphate + Formaldehyde <=> D-Glyceraldehyde 3-phosphate + Glycerone (R01440, EC 2.2.1.3). Catalysed by dihydroxyacetone synthase: ACHE_70026A.
Step 2: Glycerone => Glycerone phosphate. ATP + Glycerone <=> ADP + Glycerone phosphate (R01011, EC 2.7.1.29). Catalysed by triose/dihydroxyacetone kinase / FAD-AMP lyase (cyclizing): ACHE_41301S, ACHE_80736A.
Step 3: Glycerone phosphate <=> D-Fructose 1,6-bisphosphate. D-Fructose 1,6-bisphosphate <=> Glycerone phosphate + D-Glyceraldehyde 3-phosphate (R01068, EC 4.1.2.13). Catalysed by fructose-bisphosphate aldolase, class II: ACHE_20026S, FBA1 (ACHE_21157A), ACHE_31305S, ACHE_41041S, ACHE_80290A.
Step 4: D-Fructose 1,6-bisphosphate => D-Fructose 6-phosphate. D-Fructose 1,6-bisphosphate + H2O <=> D-Fructose 6-phosphate + Orthophosphate (R00762, EC 3.1.3.11). Catalysed by fructose-1,6-bisphosphatase I: FBP1 (ACHE_10564A).

Serine biosynthesis, glycerate-3P => serine (module M00020, complete in this genome):
Step 1: 3-Phospho-D-glycerate => 3-Phosphonooxypyruvate. 3-Phospho-D-glycerate + NAD+ <=> 3-Phosphonooxypyruvate + NADH + H+ (R01513, EC 1.1.1.95). Catalysed by D-3-phosphoglycerate dehydrogenase / 2-oxoglutarate reductase: SER3 (ACHE_11232A).
Step 2: 3-Phosphonooxypyruvate => O-Phospho-L-serine. O-Phospho-L-serine + 2-Oxoglutarate <=> 3-Phosphonooxypyruvate + L-Glutamate (R04173, EC 2.6.1.52). Catalysed by phosphoserine aminotransferase: SER1 (ACHE_50240S).
Step 3: O-Phospho-L-serine => L-Serine. O-Phospho-L-serine + H2O <=> L-Serine + Orthophosphate (R00582, EC 3.1.3.3). Catalysed by phosphoserine phosphatase: ACHE_70425S.

Further reactions:
  Glycine => L-Serine. 5,10-Methylenetetrahydrofolate + Glycine + H2O <=> Tetrahydrofolate + L-Serine (R00945, EC 2.1.2.1). Catalysed by glycine hydroxymethyltransferase: SHM2 (ACHE_20882A), SHM1 (ACHE_50324S).
  L-Serine => Hydroxypyruvate. L-Serine + Glyoxylate <=> Hydroxypyruvate + Glycine (R00588, EC 2.6.1.45). Catalysed by alanine-glyoxylate transaminase / serine-glyoxylate transaminase / serine-pyruvate transaminase: ACHE_30936S.
  2-Phospho-D-glycerate <=> Phosphoenolpyruvate. 2-Phospho-D-glycerate <=> Phosphoenolpyruvate + H2O (R00658, EC 4.2.1.11). Catalysed by enolase 1/2/3: ACHE_11178S, ACHE_60806S.
  Acetate <=> Acetyl phosphate. ATP + Acetate <=> ADP + Acetyl phosphate (R00315, EC 2.7.2.1). Catalysed by acetate kinase: ACHE_21050A.
  Acetate <=> Acetyl-CoA. ATP + Acetate + CoA <=> AMP + Diphosphate + Acetyl-CoA (R00235, EC 6.2.1.1). Catalysed by acetyl-CoA synthetase: ACS1 (ACHE_10837A).
  D-Fructose 6-phosphate => D-Fructose 1,6-bisphosphate. ATP + D-Fructose 6-phosphate <=> ADP + D-Fructose 1,6-bisphosphate (R00756, EC 2.7.1.11). Catalysed by 6-phosphofructokinase 1: PFK1 (ACHE_51269A).
  L-Serine => 5,10-Methylenetetrahydromethanopterin. L-Serine + 5,6,7,8-Tetrahydromethanopterin <=> 5,10-Methylenetetrahydromethanopterin + Glycine + H2O (R09099, EC 2.1.2.1). Catalysed by glycine hydroxymethyltransferase: SHM2, SHM1.
  2-Phospho-D-glycerate <=> 3-Phospho-D-glycerate (R01518, EC 5.4.2.12). Catalysed by 2,3-bisphosphoglycerate-independent phosphoglycerate mutase: ACHE_20884S.
  Formate => CO2. Formate + NAD+ <=> H+ + CO2 + NADH (R00519, EC 1.17.1.9). Catalysed by formate dehydrogenase: FDH1_2 (ACHE_50233S).
  Formaldehyde <=> S-(Hydroxymethyl)glutathione. Glutathione + Formaldehyde <=> S-(Hydroxymethyl)glutathione (R06982, EC 4.4.1.22). Catalysed by S-(hydroxymethyl)glutathione synthase: ACHE_21301A.
  S-(Hydroxymethyl)glutathione => S-Formylglutathione. S-(Hydroxymethyl)glutathione + NAD+ <=> S-Formylglutathione + NADH + H+ (R06983, EC 1.1.1.284). Catalysed by S-(hydroxymethyl)glutathione dehydrogenase / alcohol dehydrogenase: FLD1 (ACHE_21302A), FDH1_1 (ACHE_40039S).
  S-Formylglutathione => Formate. S-Formylglutathione + H2O <=> Formate + Glutathione (R00527, EC 3.1.2.12). Catalysed by S-formylglutathione hydrolase: ACHE_60911S.
  Methanol => Formaldehyde. Methanol + Oxygen <=> Formaldehyde + Hydrogen peroxide (R00608, EC 1.1.3.13). Catalysed by alcohol oxidase: AOX1_3 (ACHE_11121S).

Modules complete in this genome:
  Serine biosynthesis, glycerate-3P => serine (M00020)
  Formaldehyde assimilation, xylulose monophosphate pathway (M00344)
